A KEGG organism pathway
Organism: Syntrophotalea carbinolica (Prokaryotes > Bacteria > Thermodesulfobacteriota > Syntrophotalea)
The steps and any description are KEGG's general ones. This genome's genes are matched to them by orthology.

Reaction sequence 1 (genes listed for only part of it):
1. 3-Phospho-D-glycerate => 3-Phosphonooxypyruvate. 3-Phospho-D-glycerate + NAD+ <=> 3-Phosphonooxypyruvate + NADH + H+ (R01513, EC 1.1.1.95). Catalysed by D-3-phosphoglycerate dehydrogenase / 2-oxoglutarate reductase: serA-1 (Pcar_0417), serA-2 (Pcar_3115).
2. 3-Phosphonooxypyruvate => O-Phospho-L-serine. Reaction R04173. No gene is listed for this step.
3. O-Phospho-L-serine => L-Serine. O-Phospho-L-serine + H2O <=> L-Serine + Orthophosphate (R00582, EC 3.1.3.3). Catalysed by phosphoserine phosphatase: serB (Pcar_2283).

Reaction sequence 2 (genes listed for only part of it):
1. Formaldehyde => Glycerone. Reaction R01440. No gene is listed for this step.
2. Glycerone => Glycerone phosphate. Reaction R01011. No gene is listed for this step.
3. Glycerone phosphate <=> D-Fructose 1,6-bisphosphate. D-Fructose 1,6-bisphosphate <=> Glycerone phosphate + D-Glyceraldehyde 3-phosphate (R01068, EC 4.1.2.13). Catalysed by fructose-bisphosphate aldolase, class II: fba (Pcar_2253); fructose-bisphosphate aldolase, class I: fbaB (Pcar_2804).
4. D-Fructose 1,6-bisphosphate => D-Fructose 6-phosphate. D-Fructose 1,6-bisphosphate + H2O <=> D-Fructose 6-phosphate + Orthophosphate (R00762, EC 3.1.3.11). Catalysed by fructose-1,6-bisphosphatase I: fbp (Pcar_1027).

Further reactions:
- Glycine => L-Serine. 5,10-Methylenetetrahydrofolate + Glycine + H2O <=> Tetrahydrofolate + L-Serine (R00945, EC 2.1.2.1). Catalysed by glycine hydroxymethyltransferase: glyA (Pcar_1442).
- Hydroxypyruvate => D-Glycerate. D-Glycerate + NAD+ <=> Hydroxypyruvate + NADH + H+ (R01388, EC 1.1.1.29). Catalysed by glycerate dehydrogenase: hprA (Pcar_2462).
- 2-Phospho-D-glycerate <=> Phosphoenolpyruvate. 2-Phospho-D-glycerate <=> Phosphoenolpyruvate + H2O (R00658, EC 4.2.1.11). Catalysed by enolase 1/2/3: eno (Pcar_1230).
- Oxaloacetate => (S)-Malate. (S)-Malate + NAD+ <=> Oxaloacetate + NADH + H+ (R00342, EC 1.1.1.37). Catalysed by malate dehydrogenase: mdh (Pcar_1037).
- Coenzyme M 7-mercaptoheptanoylthreonine-phosphate heterodisulfide => Coenzyme B + Coenzyme M. Coenzyme B + Coenzyme M + 2 Reduced ferredoxin + 2 CO2 + 2 H+ <=> Coenzyme M 7-mercaptoheptanoylthreonine-phosphate heterodisulfide + 2 Oxidized ferredoxin + 2 Formate (R11944, EC 1.8.98.6). Catalysed by formate dehydrogenase (coenzyme F420) alpha subunit: Pcar_2701.
- Acetate <=> Acetyl phosphate. ATP + Acetate <=> ADP + Acetyl phosphate (R00315, EC 2.7.2.1). Catalysed by acetate kinase: Pcar_2427, ackA-1 (Pcar_2543), ackA-2 (Pcar_0557).
- Acetyl phosphate <=> Acetyl-CoA. Acetyl-CoA + Orthophosphate <=> CoA + Acetyl phosphate (R00230, EC 2.3.1.8). Catalysed by phosphate acetyltransferase: pta-1 (Pcar_2542), pta-2 (Pcar_2850).
- Acetate <=> Acetyl-CoA. ATP + Acetate + CoA <=> AMP + Diphosphate + Acetyl-CoA (R00235, EC 6.2.1.1). Catalysed by acetyl-CoA synthetase: Pcar_1242.
- (2R)-3-Sulfolactate => 3-Sulfopyruvate. (2R)-3-Sulfolactate + NAD+ <=> 3-Sulfopyruvate + NADH + H+ (R07136, EC 1.1.1.37). Catalysed by malate dehydrogenase: mdh.
- D-Fructose 6-phosphate => D-Fructose 1,6-bisphosphate. ATP + D-Fructose 6-phosphate <=> ADP + D-Fructose 1,6-bisphosphate (R00756, EC 2.7.1.11). Catalysed by ATP-dependent phosphofructokinase / diphosphate-dependent phosphofructokinase: pfk-3 (Pcar_1542), pfk-1 (Pcar_1508).
- CO2 <=> CO. CO + H2O + 2 Oxidized ferredoxin <=> CO2 + 2 Reduced ferredoxin + 2 H+ (R07157, EC 1.2.7.4). Catalysed by anaerobic carbon-monoxide dehydrogenase iron sulfur subunit: cooF-2 (Pcar_0059), cooF-1 (Pcar_0887); anaerobic carbon-monoxide dehydrogenase catalytic subunit: cooS-1 (Pcar_0888), cooS-2 (Pcar_0057).
- L-Serine => 5,10-Methylenetetrahydromethanopterin. L-Serine + 5,6,7,8-Tetrahydromethanopterin <=> 5,10-Methylenetetrahydromethanopterin + Glycine + H2O (R09099, EC 2.1.2.1). Catalysed by glycine hydroxymethyltransferase: glyA.
- 2-Phospho-D-glycerate <=> 3-Phospho-D-glycerate (R01518, EC 5.4.2.12). Catalysed by 2,3-bisphosphoglycerate-independent phosphoglycerate mutase: gpmI (Pcar_2574); 2,3-bisphosphoglycerate-independent phosphoglycerate mutase: Pcar_1514, apgM (Pcar_0824).
- CO2 => Formate. Formate + NADP+ <=> CO2 + NADPH + H+ (R00134, EC 1.17.1.10). Catalysed by formate dehydrogenase (NADP+) beta subunit: sfrB (Pcar_2503).
- Formate => CO2. Formate + Coenzyme F420 <=> CO2 + Reduced coenzyme F420 (R10797, EC 1.17.98.3). Catalysed by formate dehydrogenase (coenzyme F420) alpha subunit: Pcar_2701.
- Acetyl-CoA => Pyruvate. 2 Reduced ferredoxin + Acetyl-CoA + CO2 + 2 H+ <=> 2 Oxidized ferredoxin + Pyruvate + CoA (R01196, EC 1.2.7.1). Catalysed by pyruvate ferredoxin oxidoreductase alpha subunit: Pcar_1239; pyruvate ferredoxin oxidoreductase beta subunit: Pcar_1240; pyruvate ferredoxin oxidoreductase gamma subunit: Pcar_1238.
- Pyruvate => Phosphoenolpyruvate. ATP + Pyruvate + H2O <=> AMP + Phosphoenolpyruvate + Orthophosphate (R00199, EC 2.7.9.2). Catalysed by pyruvate, water dikinase: ppsA-1 (Pcar_2435), Pcar_3011.

Compounds on the reference map, across all species:
CO2; Pyruvate; Acetyl-CoA; Acetate; Oxaloacetate; Glycine; Glyoxylate; Formate; L-Serine; Formaldehyde; Phosphoenolpyruvate; L-Tyrosine; D-Fructose 6-phosphate; Tetrahydrofolate; Glycerone phosphate; D-Glyceraldehyde 3-phosphate; Methanol; 5,10-Methylenetetrahydrofolate; (S)-Malate; Hydroxypyruvate; Glycerone; 3-Phospho-D-glycerate; D-Ribulose 5-phosphate; Methylamine; Acetyl phosphate; D-Xylulose 5-phosphate; CO; D-Glycerate; 2-Oxoadipate; D-Fructose 1,6-bisphosphate; Tyramine; Dimethylamine; Trimethylamine; Sulfoacetaldehyde; 2-Phospho-D-glycerate; Methanofuran; Coenzyme F420; Formylmethanofuran; O-Phospho-L-serine; S-Formylglutathione; N-Methyl-L-glutamate; Reduced coenzyme F420; Trimethylamine N-oxide; 5,6,7,8-Tetrahydromethanopterin; 5-Formyl-5,6,7,8-tetrahydromethanopterin; Methane; 3-Phosphonooxypyruvate; Coenzyme M; 2-(Methylthio)ethanesulfonate; 5,10-Methenyltetrahydromethanopterin; L-Malyl-CoA; 5,10-Methylenetetrahydromethanopterin; 5-Methyl-5,6,7,8-tetrahydromethanopterin; Coenzyme B; 5-Amino-6-(1-D-ribitylamino)uracil; Coenzyme M 7-mercaptoheptanoylthreonine-phosphate heterodisulfide; 3-Sulfopyruvate; D-arabino-Hex-3-ulose 6-phosphate; (2R)-O-Phospho-3-sulfolactate; (2R)-3-Sulfolactate; S-(Hydroxymethyl)glutathione; (R)-(Homo)2-citrate; 2-Oxopimelate; 2-Oxosuberate; 7-Oxoheptanoic acid; 7-Mercaptoheptanoic acid; 7-Mercaptoheptanoylthreonine; (-)-threo-Iso(homo)2-citrate; (R)-(Homo)3-citrate; (-)-threo-Iso(homo)3-citrate; 5-Methyl-H4SPT; Tetrahydrosarcinapterin; Coenzyme F420-3; Coenzyme F420-1; Coenzyme F420-0; 7,8-Didemethyl-8-hydroxy-5-deazariboflavin; (2S)-Lactyl-2-diphospho-5'-guanosine; (2S)-2-Phospholactate; cis-(Homo)2-aconitate; cis-(Homo)3-aconitate; gamma-Glutamyltyramine; (5-Formylfuran-3-yl)methyl phosphate; [5-(Aminomethyl)furan-3-yl]methyl phosphate; [5-(Aminomethyl)furan-3-yl]methyl diphosphate; (4-{4-[2-(gamma-L-Glutamylamino)ethyl]phenoxymethyl}furan-2-yl)methanamine; 5-Amino-5-(4-hydroxybenzyl)-6-(D-ribitylimino)-5,6-dihydrouracil; Dehydro coenzyme F420-0; Enolpyruvoyl-2-diphospho-5'-guanosine

The pathway described above: Methane metabolism - Syntrophotalea carbinolica
KEGG pathway pca00680
Class: Metabolism > Energy metabolism

Methane is metabolized principally by methanotrophs and methanogens in the global carbon cycle. Methanotrophs consume methane as the only source of carbon, while methanogens produce methane as a metabolic byproduct. Methylotrophs, which are microorganisms that can obtain energy for growth by oxidizing one-carbon compounds, such as methanol and methane, are situated between methanotrophs and methanogens. Methanogens can obtain energy for growth by converting a limited number of substrates to methane under anaerobic conditions. Three types of methanogenic pathways are known: CO2 to methane, methanol to methane, and acetate to methane. Methanogens use 2-mercaptoethanesulfonate (CoM; coenzyme M) as the terminal methyl carrier in methanogenesis and have four enzymes for CoM biosynthesis. Coenzyme B-Coenzyme M heterodisulfide reductase (Hdr), requiring for the final reaction steps of methanogenic pathway, is divided into two types: cytoplasmic HdrABC in most methanogens and membrane-bound HdrED in Methanosarcina species. In methanotrophs and methyltrophs methane is oxidized to form formaldehyde, which is at the diverging point for further oxidation to CO2 for energy source and assimilation for biosynthesis. There are three pathways that convert formaldehyde to C2 or C3 compounds: serine pathway, ribulose monophosphate pathway, and xylulose monophosphate pathway. The first two pathways are found in prokaryotes and the third is found in yeast. As a special case of methylotrophs, various amines can be used as carbon sources in trimethylamine metabolism.

Related pathways:
- Glycolysis / Gluconeogenesis; Pentose phosphate pathway; Glycine, serine and threonine metabolism; Lysine biosynthesis; Glyoxylate and dicarboxylate metabolism; Other carbon fixation pathways; Riboflavin metabolism; Folate biosynthesis; Nitrogen metabolism; Sulfur metabolism
